S-adenosyl-L-methionine biosynthesis in Candidatus Westeberhardia cardiocondylae

Class: Amino-acid biosynthesis. Proteins placed by automatic annotation (unreviewed entries).

Sub-pathway: S-adenosyl-L-methionine from L-methionine
Step 1 of 1: methionine adenosyltransferase (EC 2.5.1.6). Genes: metK (WEOB_291, A0A0H5BWW0)
  L-methionine + ATP + H2O = S-adenosyl-L-methionine + phosphate + diphosphate [RHEA:21080]
